One subsystem of KBase model GCF_000800805.1, a genome-scale metabolic model of Candidatus Methanoplasma termitum: 12 reactions and 4 genes.
The model file names no subsystems; reactions are grouped by the subsystem or pathway that their identifiers have in BiGG, VMH, KEGG or MetaCyc, so a group may be only a fragment of its pathway.

reaction | equation | compartment | EC | gene rule | PMID
chorismate:L-glutamine aminotransferase | L-Glutamine + Chorismate <=> L-Glutamate + ADC | cytosol | 2.6.1.85 | Mpt1_RS00245 | -
7,8-dihydropteroate:L-glutamate ligase (ADP-forming) | ATP + L-Glutamate + Dihydropteroate => ADP + Phosphate + H+ + Dihydrofolate | cytosol | 6.3.2.12, 6.3.2.17 | Mpt1_RS01980 | -
Tetrahydrofolate:L-glutamate gamma-ligase (ADP-forming) | ATP + L-Glutamate + Tetrahydrofolate => ADP + Phosphate + H+ + THF-L-glutamate | cytosol | 6.3.2.17 | Mpt1_RS01980 | -
4-amino-4-deoxychorismate pyruvate-lyase | ADC => Pyruvate + H+ + ABEE | cytosol | 4.1.3.38 | - | -
2-amino-4-hydroxy-6-hydroxymethyl-7,8-dihydropteridine-diphosphate:4-aminobenzoate 2-amino-4-hydroxydihydropteridine-6-methenyltransferase | ABEE + 2-Amino-4-hydroxy-6-hydroxymethyl-7-8-dihydropteridinediphosphate => PPi + H+ + Dihydropteroate | cytosol | 2.5.1.15 | folP [Mpt1_RS00170] | -
2-amino-4-hydroxy-6-hydroxymethyl-7,8-dihydropteridine:4-aminobenzoate 2-amino-4-hydroxydihydropteridine-6-methenyltransferase | ABEE + 6-hydroxymethyl dihydropterin <=> H2O + Dihydropteroate | cytosol | 2.5.1.15 | folP [Mpt1_RS00170] | -
GTP 8,9-hydrolase | H2O + GTP => Formamidopyrimidine nucleoside triphosphate | cytosol | 3.5.4.16 | mptA [Mpt1_RS04815] | -
formamidopyrimidine nucleoside triphosphate amidohydrolase | H2O + Formamidopyrimidine nucleoside triphosphate <=> Formate + H+ + 2,5-Diaminopyrimidine nucleoside triphosphate | cytosol | 3.5.4.16 | mptA [Mpt1_RS04815] | -
2,5-Diaminopyrimidine nucleoside triphosphate mutase | 2,5-Diaminopyrimidine nucleoside triphosphate <=> 2,5-Diamino-6-(5'-triphosphoryl-3',4'-trihydroxy-2'-oxopentyl)- amino-4-oxopyrimidine | cytosol | 3.5.4.16 | mptA [Mpt1_RS04815] | -
2-Amino-4-hydroxy-6-(erythro-1,2,3-trihydroxypropyl) dihydropteridine triphosphate hydrolase | 2,5-Diamino-6-(5'-triphosphoryl-3',4'-trihydroxy-2'-oxopentyl)- amino-4-oxopyrimidine => H2O + 7,8-Dihydroneopterin 3'-triphosphate | cytosol | 3.5.4.16 | mptA [Mpt1_RS04815] | -
2-Amino-4-hydroxy-6-(erythro-1,2,3-trihydroxypropyl) dihydropteridine triphosphate phosphohydrolase (alkaline optimum) | 3 H2O + 7,8-Dihydroneopterin 3'-triphosphate => 3 Phosphate + 3 H+ + Dihydroneopterin | cytosol | 3.1.3.1 | - | -
2-amino-4-hydroxy-6-(D-erythro-1,2,3-trihydroxypropyl)-7,8-dihydropteridine glycolaldehyde-lyase | Dihydroneopterin => Glycolaldehyde + 6-hydroxymethyl dihydropterin | cytosol | 4.1.2.25 | - | -

Genes: folP, mptA, Mpt1_RS00245, Mpt1_RS01980

Subsystem: Folate biosynthesis